Zeatin biosynthesis in Gibberella zeae (strain PH-1 / ATCC MYA-4620 / FGSC 9075 / NRRL 31084)
Subsystem of Path2Models BMID000000141470, a genome-scale metabolic model of Gibberella zeae (strain PH-1 / ATCC MYA-4620 / FGSC 9075 / NRRL 31084). It holds 1 reaction and 1 gene.
The model assigns no subsystems; reactions are grouped by the KEGG pathway of their KEGG reaction, so a group may be only a fragment of its pathway. Arrows are two-way because the pipeline did not curate directions.

1. delta2-isopentenyl-diphosphate:tRNA isopentenyltransferase, EC 2.5.1.75, 2.5.1.8
   Dimethylallyl diphosphate + polynucleotide <-> diphosphate(3-) + tRNA containing 6-isopentenyladenosine  (intracellular)
   Genes: FG09015_1